# Histidine metabolism - Comamonas odontotermitis
KEGG pathway codo00340
Organism: Comamonas odontotermitis (Prokaryotes > Bacteria > Betaproteobacteria > Comamonas)
Projected from a reference pathway through KEGG orthologs, so not all of it need apply to this organism.
Class: Metabolism > Amino acid metabolism

Histidine biosynthesis, PRPP => histidine (module M00026, complete in this genome)
(1) 5-Phospho-alpha-D-ribose 1-diphosphate <=> 1-(5-Phospho-D-ribosyl)-ATP. 1-(5-Phospho-D-ribosyl)-ATP + Diphosphate <=> ATP + 5-Phospho-alpha-D-ribose 1-diphosphate (R01071, EC 2.4.2.17). Catalysed by ATP phosphoribosyltransferase: hisG (LAD35_17355); ATP phosphoribosyltransferase regulatory subunit: LAD35_12625.
(2) 1-(5-Phospho-D-ribosyl)-ATP => Phosphoribosyl-AMP. 1-(5-Phospho-D-ribosyl)-ATP + H2O <=> Phosphoribosyl-AMP + Diphosphate (R04035, EC 3.6.1.31). Catalysed by phosphoribosyl-ATP pyrophosphohydrolase: LAD35_17275.
(3) Phosphoribosyl-AMP => 5-(5-Phospho-D-ribosylaminoformimino)-1-(5-phosphoribosyl)-imidazole-4-carboxamide. Phosphoribosyl-AMP + H2O <=> 5-(5-Phospho-D-ribosylaminoformimino)-1-(5-phosphoribosyl)-imidazole-4-carboxamide (R04037, EC 3.5.4.19). Catalysed by phosphoribosyl-AMP cyclohydrolase: hisI (LAD35_17280).
(4) 5-(5-Phospho-D-ribosylaminoformimino)-1-(5-phosphoribosyl)-imidazole-4-carboxamide <=> N-(5'-Phospho-D-1'-ribulosylformimino)-5-amino-1-(5''-phospho-D-ribosyl)-4-imidazolecarboxamide (R04640, EC 5.3.1.16). Catalysed by phosphoribosylformimino-5-aminoimidazole carboxamide ribotide isomerase: hisA (LAD35_17300).
(5) N-(5'-Phospho-D-1'-ribulosylformimino)-5-amino-1-(5''-phospho-D-ribosyl)-4-imidazolecarboxamide => D-erythro-1-(Imidazol-4-yl)glycerol 3-phosphate. N-(5'-Phospho-D-1'-ribulosylformimino)-5-amino-1-(5''-phospho-D-ribosyl)-4-imidazolecarboxamide + L-Glutamine <=> D-erythro-1-(Imidazol-4-yl)glycerol 3-phosphate + 1-(5'-Phosphoribosyl)-5-amino-4-imidazolecarboxamide + L-Glutamate (R04558, EC 4.3.2.10). Catalysed by imidazole glycerol-phosphate synthase subunit HisF: hisF (LAD35_17290); imidazole glycerol-phosphate synthase subunit HisH: hisH (LAD35_17305).
(6) D-erythro-1-(Imidazol-4-yl)glycerol 3-phosphate => 3-(Imidazol-4-yl)-2-oxopropyl phosphate. D-erythro-1-(Imidazol-4-yl)glycerol 3-phosphate <=> 3-(Imidazol-4-yl)-2-oxopropyl phosphate + H2O (R03457, EC 4.2.1.19). Catalysed by imidazoleglycerol-phosphate dehydratase: hisB (LAD35_17310).
(7) 3-(Imidazol-4-yl)-2-oxopropyl phosphate <=> L-Histidinol phosphate. L-Histidinol phosphate + 2-Oxoglutarate <=> 3-(Imidazol-4-yl)-2-oxopropyl phosphate + L-Glutamate (R03243, EC 2.6.1.9). Catalysed by histidinol-phosphate aminotransferase: LAD35_08135, LAD35_15480, hisC (LAD35_17315).
(8) L-Histidinol phosphate => L-Histidinol. L-Histidinol phosphate + H2O <=> L-Histidinol + Orthophosphate (R03013, EC 3.1.3.15). Catalysed by histidinol-phosphatase: LAD35_05760.
(9) L-Histidinol => L-Histidinal. L-Histidinol + NAD+ <=> L-Histidinal + NADH + H+ (R03012, EC 1.1.1.23). Catalysed by histidinol dehydrogenase: hisD (LAD35_17350).
(10) L-Histidinal => L-Histidine. L-Histidinal + H2O + NAD+ <=> L-Histidine + NADH + H+ (R01163, EC 1.1.1.23). Catalysed by histidinol dehydrogenase: hisD.

Histidine degradation, histidine => N-formiminoglutamate => glutamate (module M00045, complete in this genome)
(1) L-Histidine => Urocanate. L-Histidine <=> Urocanate + Ammonia (R01168, EC 4.3.1.3). Catalysed by histidine ammonia-lyase: hutH (LAD35_08155).
(2) Urocanate => 4-Imidazolone-5-propanoate. 4-Imidazolone-5-propanoate <=> Urocanate + H2O (R02914, EC 4.2.1.49). Catalysed by urocanate hydratase: LAD35_08160.
(3) 4-Imidazolone-5-propanoate => N-Formimino-L-glutamate. 4-Imidazolone-5-propanoate + H2O <=> N-Formimino-L-glutamate (R02288, EC 3.5.2.7). Catalysed by imidazolonepropionase: hutI (LAD35_08140).
(4) N-Formimino-L-glutamate => N-Formyl-L-glutamate. N-Formimino-L-glutamate + H2O <=> N-Formyl-L-glutamate + Ammonia (R02286, EC 3.5.3.13). Catalysed by formimidoylglutamate deiminase: LAD35_00255.
(5) N-Formyl-L-glutamate => L-Glutamate. N-Formyl-L-glutamate + H2O <=> Formate + L-Glutamate (R00525, EC 3.5.1.68). Catalysed by N-formylglutamate deformylase: hutG (LAD35_00250).
  Alternative to steps 4-5: N-Formimino-L-glutamate => L-Glutamate. N-Formimino-L-glutamate + H2O <=> L-Glutamate + Formamide (R02285, EC 3.5.3.8). Catalysed by formiminoglutamase: hutG (LAD35_08150).

Further reactions
  L-Glutamate + L-Cysteine => gamma-L-Glutamyl-L-cysteine. ATP + L-Glutamate + L-Cysteine <=> ADP + Orthophosphate + gamma-L-Glutamyl-L-cysteine (R00894, EC 6.3.2.2). Catalysed by glutamate---cysteine ligase: gshA (LAD35_02690), gshA (LAD35_06525).
  Imidazole-4-acetaldehyde => Imidazole-4-acetate. Imidazole-4-acetaldehyde + NAD+ + H2O <=> Imidazole-4-acetate + NADH + H+ (R04065, EC 1.2.1.3). Catalysed by aldehyde dehydrogenase (NAD+): LAD35_08815.
  N-Methylhistamine => Methylimidazole acetaldehyde. N-Methylhistamine + H2O + Oxygen <=> Methylimidazole acetaldehyde + Ammonia + Hydrogen peroxide (R04674, EC 1.4.3.4). Catalysed by monoamine oxidase: LAD35_21000.

Modules complete in this genome
  Histidine biosynthesis, PRPP => histidine (M00026)
  Histidine degradation, histidine => N-formiminoglutamate => glutamate (M00045)
